A KEGG organism pathway
Organism: Spirillospora sp. NBC_01491 (Prokaryotes > Bacteria > Actinomycetota > Spirillospora)
Projected from a reference pathway through KEGG orthologs, so not all of it need apply to this organism.

## Reactions
  UDP-glucose <=> UDP-glucuronate. UDP-glucose + H2O + 2 NAD+ <=> UDP-glucuronate + 2 NADH + 2 H+ (R00286, EC 1.1.1.22). Catalysed by UDPglucose 6-dehydrogenase: OHA34_18755, OHA34_22145.
  Xylitol <=> D-Xylulose. Xylitol + NAD+ <=> D-Xylulose + NADH + H+ (R01896, EC 1.1.1.14). Catalysed by L-iditol 2-dehydrogenase: OHA34_31960.
  D-Xylulose <=> D-Xylulose 5-phosphate. ATP + D-Xylulose <=> ADP + D-Xylulose 5-phosphate (R01639, EC 2.7.1.17). Catalysed by xylulokinase: OHA34_05370, OHA34_05810, xylB (OHA34_11370), OHA34_17470.
  D-Glucose 1-phosphate => UDP-glucose. UTP + D-Glucose 1-phosphate <=> Diphosphate + UDP-glucose (R00289, EC 2.7.7.9). Catalysed by UTP--glucose-1-phosphate uridylyltransferase: galU (OHA34_28865).
  L-Xylulose <=> L-Xylulose 1-phosphate. ATP + L-Xylulose <=> ADP + L-Xylulose 1-phosphate (R01902, EC 2.7.1.5). Catalysed by rhamnulokinase: OHA34_08970.
  L-Xylulose <=> L-Lyxose (R01906, EC 5.3.1.-). Catalysed by L-rhamnose isomerase / sugar isomerase: rhaI (OHA34_08920).
  2-Dehydro-3-deoxy-D-xylonate => 2,5-Dioxopentanoate. 2-Dehydro-3-deoxy-D-xylonate <=> 2,5-Dioxopentanoate + H2O (R09186, EC 4.2.1.141). Catalysed by 2-dehydro-3-deoxy-D-arabinonate dehydratase: OHA34_26285.
  D-Xylose <=> D-Xylulose (R01432, EC 5.3.1.5). Catalysed by xylose isomerase: xylA (OHA34_11365).
  D-Ribulose 5-phosphate <=> D-Xylulose 5-phosphate (R01529, EC 5.1.3.1). Catalysed by ribulose-phosphate 3-epimerase: rpe (OHA34_35885).
  D-Ribulose <=> D-Ribulose 5-phosphate. ATP + D-Ribulose <=> ADP + D-Ribulose 5-phosphate (R01526, EC 2.7.1.47). Catalysed by D-ribulokinase: OHA34_08850, OHA34_17465.
  D-Ribulose 1-phosphate <=> Glycerone phosphate + Glycolaldehyde (R12696, EC 4.1.2.17). Catalysed by L-fuculose-phosphate aldolase: OHA34_09765.
  L-Arabinose <=> L-Ribulose (R01761, EC 5.3.1.4). Catalysed by L-arabinose isomerase: OHA34_08895.

Name of this pathway: Pentose and glucuronate interconversions - Spirillospora sp. NBC_01491
KEGG pathway spiq00040
Class: Metabolism > Carbohydrate metabolism
